Organism: Pisum sativum
Source: MapMan bin assignment (PLAZA 5.0)

Genes assigned to this bin (6):
Psat0s3165g0080, Psat2g043240, Psat3g194080, Psat5g001280, Psat5g142160, Psat5g255000

MapMan bin: Carbohydrate metabolism > sucrose metabolism > biosynthesis > cytosolic UDP-glucose pyrophosphorylase
Identifier: 3.1.2.6
Parent bin: Carbohydrate metabolism > sucrose metabolism > biosynthesis
